Chlorophyll degradation in Pseudovirgaria hyperparasitica

Class: Porphyrin-containing compound metabolism. Proteins placed by automatic annotation (unreviewed entries).

Other members. Genes: EJ05DRAFT_7420 (A0A6A6WKA6)
